RNA polymerase - Arthrobacter oryzae
KEGG pathway aod03020
Organism: Arthrobacter oryzae (Prokaryotes > Bacteria > Actinomycetota > Arthrobacter)
The steps and any description are KEGG's general ones. This genome's genes are matched to them by orthology.
Class: Genetic Information Processing > Transcription

[Genes]
  rpoB (Q8Z05_01795): DNA-directed RNA polymerase subunit beta [K03043; EC 2.7.7.6]
  Q8Z05_01790: DNA-directed RNA polymerase subunit beta' [K03046; EC 2.7.7.6]
  Q8Z05_01570: DNA-directed RNA polymerase subunit alpha [K03040; EC 2.7.7.6]
  rpoZ (Q8Z05_19390): DNA-directed RNA polymerase subunit omega [K03060; EC 2.7.7.6]
